(R)-mevalonate biosynthesis in Zosterops borbonicus

Class: Metabolic intermediate biosynthesis. Proteins placed by automatic annotation (unreviewed entries).

Sub-pathway: (R)-mevalonate from acetyl-CoA
Step 2 of 3: hydroxymethylglutaryl-CoA synthase (EC 2.3.3.10). Genes: HGM15179_009303 (A0A8K1GG57)
  acetoacetyl-CoA + acetyl-CoA + H2O = (3S)-3-hydroxy-3-methylglutaryl-CoA + CoA + H(+) [RHEA:10188]
Step 3 of 3: hydroxymethylglutaryl-CoA reductase (NADPH) (EC 1.1.1.34). Genes: HGM15179_012584 (A0A8K1G9K9)
  (R)-mevalonate + 2 NADP(+) + CoA = (3S)-3-hydroxy-3-methylglutaryl-CoA + 2 NADPH + 2 H(+) [RHEA:15989]
